A KEGG organism pathway
Organism: Paenibacillus lycopersici (Prokaryotes > Bacteria > Bacilli > Paenibacillus)
The steps and any description are KEGG's general ones. This genome's genes are matched to them by orthology.

Reaction sequence 1 (genes listed for only part of it):
1) Chorismate => 3-[(1-Carboxyvinyl)oxy]benzoate. Chorismate <=> 3-[(1-Carboxyvinyl)oxy]benzoate + H2O (R10666, EC 4.2.1.151). Catalysed by chorismate dehydratase: GXP70_11720.
2) 3-[(1-Carboxyvinyl)oxy]benzoate => 6-Amino-6-deoxyfutalosine. S-Adenosyl-L-methionine + 3-[(1-Carboxyvinyl)oxy]benzoate + H2O <=> 6-Amino-6-deoxyfutalosine + L-Methionine + HCO3- (R10667, EC 2.5.1.120). Catalysed by aminodeoxyfutalosine synthase: mqnE (GXP70_08735).
3) 6-Amino-6-deoxyfutalosine => Futalosine. Reaction R10695. No gene is listed for this step.
4) Futalosine => Dehypoxanthine futalosine. Futalosine + H2O <=> Dehypoxanthine futalosine + Hypoxanthine (R08587, EC 3.2.2.26). Catalysed by futalosine hydrolase: GXP70_29120.
5) Dehypoxanthine futalosine => Cyclic dehypoxanthine futalosine. Dehypoxanthine futalosine + S-Adenosyl-L-methionine <=> Cyclic dehypoxanthine futalosine + 5'-Deoxyadenosine + L-Methionine (R08588, EC 1.21.98.1). Catalysed by cyclic dehypoxanthinyl futalosine synthase: mqnC (GXP70_08975).
6) Cyclic dehypoxanthine futalosine => 1,4-Dihydroxy-6-naphthoate. Cyclic dehypoxanthine futalosine <=> 1,4-Dihydroxy-6-naphthoate + Glycerone (R08589, EC 4.1.99.29). Catalysed by 5,8-dihydroxy-2-naphthoate synthase: GXP70_29125.

Further reactions:
* 1,4-Dihydroxy-2-naphthoyl-CoA => 1,4-Dihydroxy-2-naphthoate. 1,4-Dihydroxy-2-naphthoyl-CoA + H2O <=> 1,4-Dihydroxy-2-naphthoate + CoA (R07262, EC 3.1.2.28). Catalysed by 1,4-dihydroxy-2-naphthoyl-CoA hydrolase: GXP70_00245.
* 4-Hydroxybenzoate + all-trans-Polyprenyl diphosphate => 4-Hydroxy-3-polyprenylbenzoate. all-trans-Polyprenyl diphosphate + 4-Hydroxybenzoate <=> 4-Hydroxy-3-polyprenylbenzoate + Diphosphate (R05000, EC 2.5.1.39). Catalysed by 4-hydroxybenzoate polyprenyltransferase: ubiA (GXP70_11710).
* 2-Methoxy-6-all-trans-polyprenyl-1,4-benzoquinol => 5-Methoxy-2-methyl-3-(all-trans-polyprenyl)benzene-1,4-diol. S-Adenosyl-L-methionine + 2-Methoxy-6-all-trans-polyprenyl-1,4-benzoquinol <=> S-Adenosyl-L-homocysteine + 5-Methoxy-2-methyl-3-(all-trans-polyprenyl)benzene-1,4-diol (R09737, EC 2.1.1.201). Catalysed by demethylmenaquinone methyltransferase / 2-methoxy-6-polyprenyl-1,4-benzoquinol methylase: GXP70_11705.
* Demethylmenaquinol => Menaquinol. Demethylmenaquinol + S-Adenosyl-L-methionine <=> Menaquinol + S-Adenosyl-L-homocysteine (R09736, EC 2.1.1.163). Catalysed by demethylmenaquinone methyltransferase / 2-methoxy-6-polyprenyl-1,4-benzoquinol methylase: GXP70_11705.
* 4-Hydroxy-3-polyprenylbenzoate => 2-Polyprenylphenol. 2-Polyprenylphenol + CO2 <=> 4-Hydroxy-3-polyprenylbenzoate (R04985, EC 4.1.1.98). Catalysed by 4-hydroxy-3-polyprenylbenzoate decarboxylase: GXP70_12030; flavin prenyltransferase: GXP70_11715.
* Phylloquinone => Phylloquinol. Phylloquinone + NADH + H+ <=> Phylloquinol + NAD+ (R03816, EC 1.6.5.2). Catalysed by NAD(P)H dehydrogenase (quinone): GXP70_01780, wrbA (GXP70_15665); NAD(P)H dehydrogenase (quinone): GXP70_26750.
* Menaquinone => Menaquinol. Menaquinone + H+ + NADH <=> Menaquinol + NAD+ (R02964, EC 1.6.5.2). Catalysed by NAD(P)H dehydrogenase (quinone): GXP70_01780, wrbA; NAD(P)H dehydrogenase (quinone): GXP70_26750.
* 3-(4-Hydroxyphenyl)pyruvate => Homogentisate. 3-(4-Hydroxyphenyl)pyruvate + Oxygen <=> Homogentisate + CO2 (R02521, EC 1.13.11.27). Catalysed by 4-hydroxyphenylpyruvate dioxygenase: hppD (GXP70_13695).
* 2-Polyprenyl-6-methoxy-1,4-benzoquinone + S-Adenosyl-L-methionine <=> 2-Polyprenyl-3-methyl-6-methoxy-1,4-benzoquinone + S-Adenosyl-L-homocysteine (R08774). Catalysed by demethylmenaquinone methyltransferase / 2-methoxy-6-polyprenyl-1,4-benzoquinol methylase: GXP70_11705.

The pathway described above: Ubiquinone and other terpenoid-quinone biosynthesis - Paenibacillus lycopersici
KEGG pathway plyc00130
Class: Metabolism > Metabolism of cofactors and vitamins
